FAD biosynthesis in Streptomyces lasalocidi

Class: Cofactor biosynthesis. Proteins placed by automatic annotation (unreviewed entries).

Sub-pathway: FAD from FMN
Step 1 of 1: FAD synthase (EC 2.7.7.2); riboflavin kinase (EC 2.7.1.26). Genes: E4U91_25380 (A0A4U5WLX0)
  FMN + ATP + H(+) = FAD + diphosphate [RHEA:17237]
  riboflavin + ATP = FMN + ADP + H(+) [RHEA:14357]
